# Cytoskeleton organisation > endoplasmic reticulum-cytoskeleton-plasma membrane interface > contact site protein (VAP27)

Organism: Oropetium thomaeum
Source: MapMan bin assignment (PLAZA 5.0)

Genes assigned to this bin (9):
Ot_Chr1_g02878, Ot_Chr1_g02917, Ot_Chr1_g09439, Ot_Chr1_g21225, Ot_Chr3_g09903, Ot_Chr6_g12318, Ot_Chr6_gn36931, Ot_Chr9_g23130, Ot_Chr9_g23138

Identifier: 20.7.1
Parent bin: Cytoskeleton organisation > endoplasmic reticulum-cytoskeleton-plasma membrane interface
